# doxorubicin response pathway

Organism: Pan paniscus
Source: Rat Genome Database Pathway Ontology annotations
Evidence codes: ISO sequence orthology

A pathway triggered by administration of doxorubicin, a widely used chemotherapeutic agent. The cytotoxicity of doxorubicin is primarily manifested in its cardiotoxic effect that can lead to heart failure, Possible causes are reactive oxygen species (ROS), impaired iron homeostasis and mitochondrial dysfunction.

Genes annotated directly (3):
- TOP2B (DNA topoisomerase II beta): ISO PMID:24361676
- ACO1 (aconitase 1): ISO PMID:15883202
- IREB2 (iron responsive element binding protein 2): ISO PMID:15883202

Identifier: PW:0001802
Parent terms: is a toxin and toxicant response pathway
